A KEGG organism pathway
Organism: Cutaneotrichosporon cavernicola (Eukaryotes > Fungi > Basidiomycetes > Tremellomycetes)
Projected from a reference pathway through KEGG orthologs, so not all of it need apply to this organism.

## Reactions
  Phosphatidylcholine <=> Arachidonate. Phosphatidylcholine + H2O <=> 1-Acyl-sn-glycero-3-phosphocholine + Arachidonate (R01317, EC 3.1.1.4). Catalysed by secretory phospholipase A2: CcaverHIS019_0600240 (CcaHIS019_0600240).
  Leukotriene A4 => Leukotriene B4. Leukotriene A4 + H2O <=> Leukotriene B4 (R03057, EC 3.3.2.6). Catalysed by leukotriene-A4 hydrolase: LAP2 (CcaHIS019_0212700).
  Leukotriene C4 => Leukotriene D4. Leukotriene C4 + H2O <=> Leukotriene D4 + L-Glutamate (R09875, EC 3.4.19.14). Catalysed by gamma-glutamyltranspeptidase / glutathione hydrolase / leukotriene-C4 hydrolase: CcaverHIS019_0303270 (CcaHIS019_0303270).

Name of this pathway: Arachidonic acid metabolism - Cutaneotrichosporon cavernicola
KEGG pathway ccac00590
Class: Metabolism > Lipid metabolism
